Acetyl-CoA biosynthesis in Alkalihalophilus pseudofirmus OF4

Class: Metabolic intermediate biosynthesis. Proteins placed by automatic annotation (unreviewed entries).

Sub-pathway: acetyl-CoA from acetate
Step 1 of 2: acetate kinase (EC 2.7.2.1). Genes: ackA (BpOF4_03500, D3FX11)
  acetate + ATP = acetyl phosphate + ADP [RHEA:11352]
